DUMP biosynthesis in Gymnodraco acuticeps

Class: Pyrimidine metabolism. Proteins placed by automatic annotation (unreviewed entries).

Sub-pathway: dUMP from dCTP (dUTP route)
Step 2 of 2: dUTP diphosphatase (EC 3.6.1.23). Genes: dut (A0A6P8UI48)
  dUTP + H2O = dUMP + diphosphate + H(+) [RHEA:10248]
